# RNA biosynthesis > RNA polymerase II-dependent transcription > transcription elongation

Organism: Fragaria vesca
Source: MapMan bin assignment (PLAZA 5.0)

RNA biosynthesis > RNA polymerase II-dependent transcription > transcription elongation > PAF1C transcription initiation and elongation complex (8):
FvH4_1g08430 FvH4_1g30420 FvH4_3g04783 FvH4_4g16100 FvH4_5g14030 FvH4_6g03621 FvH4_6g07870 FvH4_6g32381

RNA biosynthesis > RNA polymerase II-dependent transcription > transcription elongation > ELONGATOR transcription elongation complex (9):
FvH4_4g26660, FvH4_7g21920, FvH4_1g19290, FvH4_4g11350, FvH4_4g30260, FvH4_5g07340, FvH4_7g20560, FvH4_7g07230, FvH4_5g07450

RNA biosynthesis > RNA polymerase II-dependent transcription > transcription elongation > SPT4-SPT5 transcription elongation complex (2):
- FvH4_2g14770
- FvH4_4g10630

RNA biosynthesis > RNA polymerase II-dependent transcription > transcription elongation > SPT6-IWS1 transcription elongation complex (5):
- FvH4_1g02480
- FvH4_1g02810
- FvH4_1g29220
- FvH4_5g23250
- FvH4_7g30270

RNA biosynthesis > RNA polymerase II-dependent transcription > transcription elongation > regulatory protein (MINIYO) (1):
FvH4_2g15920

RNA biosynthesis > RNA polymerase II-dependent transcription > transcription elongation > TFIIs transcription elongation factor (1):
- FvH4_7g26060

Identifier: 15.3.5
Parent bin: RNA biosynthesis > RNA polymerase II-dependent transcription
Child terms with annotated genes: RNA biosynthesis > RNA polymerase II-dependent transcription > transcription elongation > PAF1C transcription initiation and elongation complex (8); RNA biosynthesis > RNA polymerase II-dependent transcription > transcription elongation > ELONGATOR transcription elongation complex (9); RNA biosynthesis > RNA polymerase II-dependent transcription > transcription elongation > SPT4-SPT5 transcription elongation complex (2); RNA biosynthesis > RNA polymerase II-dependent transcription > transcription elongation > SPT6-IWS1 transcription elongation complex (5); RNA biosynthesis > RNA polymerase II-dependent transcription > transcription elongation > regulatory protein (MINIYO) (1); RNA biosynthesis > RNA polymerase II-dependent transcription > transcription elongation > TFIIs transcription elongation factor (1)
